A KEGG organism pathway
Organism: Bradyrhizobium arachidis (Prokaryotes > Bacteria > Alphaproteobacteria > Bradyrhizobium)
Projected from a reference pathway through KEGG orthologs, so not all of it need apply to this organism.

Reaction sequence 1
(1) L-Tyrosine <=> 3-(4-Hydroxyphenyl)pyruvate. L-Tyrosine + 2-Oxoglutarate <=> 3-(4-Hydroxyphenyl)pyruvate + L-Glutamate (R00734, EC 2.6.1.1, 2.6.1.9). Catalysed by aspartate aminotransferase: WN72_42165; histidinol-phosphate aminotransferase: WN72_43960.
(2) 3-(4-Hydroxyphenyl)pyruvate => Homogentisate. 3-(4-Hydroxyphenyl)pyruvate + Oxygen <=> Homogentisate + CO2 (R02521, EC 1.13.11.27). Catalysed by 4-hydroxyphenylpyruvate dioxygenase: hppD (WN72_02635).
(3) Homogentisate => 4-Maleylacetoacetate. Homogentisate + Oxygen <=> 4-Maleylacetoacetate (R02519, EC 1.13.11.5). Catalysed by homogentisate 1,2-dioxygenase: WN72_02615.
(4) 4-Maleylacetoacetate <=> 4-Fumarylacetoacetate (R03181, EC 5.2.1.2). Catalysed by maleylacetoacetate isomerase: maiA (WN72_45925).
(5) 4-Fumarylacetoacetate => Acetoacetate + Fumarate. Acetoacetate + Fumarate <=> 4-Fumarylacetoacetate + H2O (R01364, EC 3.7.1.2). Catalysed by fumarylacetoacetase: fahA (WN72_02620).

Reaction sequence 2 (genes listed for only part of it)
(1) L-Tyrosine => 3,4-Dihydroxy-L-phenylalanine. L-Tyrosine + Oxygen <=> 3,4-Dihydroxy-L-phenylalanine + H2O (R00731, EC 1.14.18.1). Catalysed by tyrosinase: WN72_11285.
(2) 3,4-Dihydroxy-L-phenylalanine => Dopamine. 3,4-Dihydroxy-L-phenylalanine <=> Dopamine + CO2 (R02080, EC 4.1.1.28). Catalysed by aromatic-L-amino-acid/L-tryptophan decarboxylase: WN72_32445.
(3) Dopamine => L-Noradrenaline. Reaction R02535. No gene is listed for this step.
(4) L-Noradrenaline => L-Adrenaline. Reaction R02533. No gene is listed for this step.

Further reactions
  2-Hydroxy-5-carboxymethylmuconate semialdehyde <=> 5-Carboxymethyl-2-hydroxymuconate. 2-Hydroxy-5-carboxymethylmuconate semialdehyde + NAD+ + H2O <=> 5-Carboxymethyl-2-hydroxymuconate + NADH + H+ (R04418, EC 1.2.1.60). Catalysed by 5-carboxymethyl-2-hydroxymuconic-semialdehyde dehydrogenase: hpaE (WN72_16240).
  5-Carboxymethyl-2-hydroxymuconate <=> 5-Carboxy-2-oxohept-3-enedioate (R04379, EC 5.3.3.10). Catalysed by 5-carboxymethyl-2-hydroxymuconate isomerase: WN72_16245.
  5,6-Dihydroxyindole => Indole-5,6-quinone. 2 5,6-Dihydroxyindole + Oxygen <=> 2 Indole-5,6-quinone + 2 H2O (R04884, EC 1.14.18.1). Catalysed by tyrosinase: WN72_11285.
  L-Tyrosine => Tyramine. L-Tyrosine <=> Tyramine + CO2 (R00736, EC 4.1.1.28). Catalysed by aromatic-L-amino-acid/L-tryptophan decarboxylase: WN72_32445.
  Tyramine => 4-Hydroxyphenylacetaldehyde. Tyramine + H2O + Oxygen <=> 4-Hydroxyphenylacetaldehyde + Ammonia + Hydrogen peroxide (R02382, EC 1.4.3.4). Catalysed by monoamine oxidase: WN72_01570, WN72_43225.
  2,5-Dihydroxybenzoate => Maleylpyruvate. 2,5-Dihydroxybenzoate + Oxygen <=> Maleylpyruvate (R02656, EC 1.13.11.4). Catalysed by gentisate 1,2-dioxygenase: gtdA (WN72_45930).
  3-Fumarylpyruvate => Pyruvate + Fumarate. 3-Fumarylpyruvate + H2O <=> Fumarate + Pyruvate (R01085, EC 3.7.1.20). Catalysed by fumarylpyruvate hydrolase: WN72_32965, WN72_38980.
  4-Hydroxyphenylacetate => 3,4-Dihydroxyphenylacetate. 4-Hydroxyphenylacetate + Oxygen + NADH + H+ <=> 3,4-Dihydroxyphenylacetate + NAD+ + H2O (R02698, EC 1.14.14.9). Catalysed by 4-hydroxyphenylacetate 3-monooxygenase: WN72_40660.
  L-Tyrosine => Dopaquinone. 3,4-Dihydroxy-L-phenylalanine + L-Tyrosine + Oxygen <=> Dopaquinone + 3,4-Dihydroxy-L-phenylalanine + H2O (R02078, EC 1.14.18.1). Catalysed by tyrosinase: WN72_11285.
  2-Hydroxyhepta-2,4-dienedioate => 2,4-Dihydroxyhept-2-enedioate. 2-Hydroxyhepta-2,4-dienedioate + H2O <=> 2,4-Dihydroxyhept-2-enedioate (R06897, EC 4.2.1.-). Catalysed by 2-oxo-hept-3-ene-1,7-dioate hydratase: hpaH (WN72_04310), hpaH (WN72_16250).
  2,4-Dihydroxyhept-2-enedioate => Succinate semialdehyde. Succinate semialdehyde + Pyruvate <=> 2,4-Dihydroxyhept-2-enedioate (R01647, EC 4.1.2.52). Catalysed by 4-hydroxy-2-oxoheptanedioate aldolase: WN72_16280, WN72_31815, WN72_40675.
  Succinate semialdehyde => Succinate. Succinate semialdehyde + NAD+ + H2O <=> Succinate + NADH + H+ (R00713, EC 1.2.1.16). Catalysed by succinate-semialdehyde dehydrogenase / glutarate-semialdehyde dehydrogenase: WN72_00125, WN72_17990.
  Succinate semialdehyde => Succinate. Succinate semialdehyde + NADP+ + H2O <=> Succinate + NADPH + H+ (R00714, EC 1.2.1.16, 1.2.1.79). Catalysed by succinate-semialdehyde dehydrogenase / glutarate-semialdehyde dehydrogenase: WN72_00125, WN72_17990.
  2-Oxohept-3-enedioate => 2,4-Dihydroxyhept-2-enedioate. 2-Oxohept-3-enedioate + H2O <=> 2,4-Dihydroxyhept-2-enedioate (R04132, EC 4.2.1.-). Catalysed by 2-oxo-hept-3-ene-1,7-dioate hydratase: hpaH.
  Dopamine => 3,4-Dihydroxyphenylacetaldehyde. Dopamine + H2O + Oxygen <=> 3,4-Dihydroxyphenylacetaldehyde + Ammonia + Hydrogen peroxide (R04300, EC 1.4.3.4). Catalysed by monoamine oxidase: WN72_01570, WN72_43225.
  3-Methoxytyramine => 3-Methoxy-4-hydroxyphenylacetaldehyde. 3-Methoxytyramine + H2O + Oxygen <=> 3-Methoxy-4-hydroxyphenylacetaldehyde + Hydrogen peroxide + Ammonia (R04890, EC 1.4.3.4). Catalysed by monoamine oxidase: WN72_01570, WN72_43225.
  L-Noradrenaline => 3,4-Dihydroxymandelaldehyde. L-Noradrenaline + H2O + Oxygen <=> 3,4-Dihydroxymandelaldehyde + Ammonia + Hydrogen peroxide (R02532, EC 1.4.3.4). Catalysed by monoamine oxidase: WN72_01570, WN72_43225.
  L-Normetanephrine => 3-Methoxy-4-hydroxyphenylglycolaldehyde. L-Normetanephrine + H2O + Oxygen <=> 3-Methoxy-4-hydroxyphenylglycolaldehyde + Ammonia + Hydrogen peroxide (R04893, EC 1.4.3.4). Catalysed by monoamine oxidase: WN72_01570, WN72_43225.
  L-Adrenaline => 3,4-Dihydroxymandelaldehyde. L-Adrenaline + H2O + Oxygen <=> 3,4-Dihydroxymandelaldehyde + Methylamine + Hydrogen peroxide (R02919, EC 1.4.3.4). Catalysed by monoamine oxidase: WN72_01570, WN72_43225.
  L-Metanephrine => 3-Methoxy-4-hydroxyphenylglycolaldehyde. L-Metanephrine + H2O + Oxygen <=> 3-Methoxy-4-hydroxyphenylglycolaldehyde + Hydrogen peroxide + Methylamine (R04894, EC 1.4.3.4). Catalysed by monoamine oxidase: WN72_01570, WN72_43225.
  3-Hydroxyphenylacetate => 3,4-Dihydroxyphenylacetate. 3-Hydroxyphenylacetate + Oxygen + NADH + H+ <=> 3,4-Dihydroxyphenylacetate + NAD+ + H2O (R03299, EC 1.14.14.9). Catalysed by 4-hydroxyphenylacetate 3-monooxygenase: WN72_40660.
  (R)-3-(4-Hydroxyphenyl)lactate <=> 3-(4-Hydroxyphenyl)pyruvate. (R)-3-(4-Hydroxyphenyl)lactate + NAD+ <=> 3-(4-Hydroxyphenyl)pyruvate + NADH + H+ (R03337, EC 1.1.1.237). Catalysed by hydroxycarboxylate dehydrogenase B: WN72_16000.
  (R)-3-(4-Hydroxyphenyl)lactate <=> 3-(4-Hydroxyphenyl)pyruvate. (R)-3-(4-Hydroxyphenyl)lactate + NADP+ <=> 3-(4-Hydroxyphenyl)pyruvate + NADPH + H+ (R03339, EC 1.1.1.237). Catalysed by hydroxycarboxylate dehydrogenase B: WN72_16000.
  3,4-Dihydroxyphenylethyleneglycol <=> 3,4-Dihydroxymandelaldehyde. 3,4-Dihydroxyphenylethyleneglycol + NAD+ <=> 3,4-Dihydroxymandelaldehyde + NADH + H+ (R04880, EC 1.1.1.1). Catalysed by S-(hydroxymethyl)glutathione dehydrogenase / alcohol dehydrogenase: WN72_34690, WN72_44890; alcohol dehydrogenase, propanol-preferring: WN72_15255, WN72_22135, WN72_31570.

The pathway described above: Tyrosine metabolism - Bradyrhizobium arachidis
KEGG pathway barh00350
Class: Metabolism > Amino acid metabolism
